Pathway: Biotin metabolism - Bos mutus (wild yak)
KEGG pathway bom00780
Organism: Bos mutus (wild yak) (Eukaryotes > Animals > Mammals > Artiodactyla)
Genes are placed on KEGG's reference pathway by orthology. The organism may not use every step.
Class: Metabolism > Metabolism of cofactors and vitamins

[Reactions]
* Malonyl-[acp] methyl ester => 3-Ketoglutaryl-[acp] methyl ester. Malonyl-[acp] methyl ester + Malonyl-[acyl-carrier protein] <=> 3-Ketoglutaryl-[acp] methyl ester + CO2 + Acyl-carrier protein (R10115, EC 2.3.1.179). Catalysed by 3-oxoacyl-[acyl-carrier-protein] synthase II: OXSM (102275118).
* Glutaryl-[acp] methyl ester => 3-Ketopimeloyl-[acp] methyl ester. Glutaryl-[acp] methyl ester + Malonyl-[acyl-carrier protein] <=> 3-Ketopimeloyl-[acp] methyl ester + CO2 + Acyl-carrier protein (R10119, EC 2.3.1.179). Catalysed by 3-oxoacyl-[acyl-carrier-protein] synthase II: OXSM.
* Biotin => Biotinyl-5'-AMP. ATP + Biotin <=> Diphosphate + Biotinyl-5'-AMP (R01074, EC 6.3.4.10, 6.3.4.11, 6.3.4.15, 6.3.4.9). Catalysed by biotin---protein ligase: 102275692, HLCS (102276987).
* Biotinyl-5'-AMP => Holo-[carboxylase]. Biotinyl-5'-AMP + Apo-[carboxylase] <=> AMP + Holo-[carboxylase] (R05145, EC 6.3.4.10, 6.3.4.11, 6.3.4.15, 6.3.4.9). Catalysed by biotin---protein ligase: 102275692, HLCS.
* Biocytin => L-Lysine + Biotin. Biocytin + H2O <=> Biotin + L-Lysine (R01077, EC 3.5.1.12). Catalysed by biotinidase: BTD (102282711).
